Heparin biosynthesis in Triatoma infestans

Class: Glycan metabolism. Proteins placed by automatic annotation (unreviewed entries).

Member: heparosan-N-sulfate-glucuronate 5-epimerase (EC 5.1.3.17). Genes: A0A023F1C8
  [heparosan-N-sulfate](n) = [heparan-N-sulfate](n) [RHEA:20197]
Other members. Genes: A0A023F4K5
